Organism: Rosistilla ulvae. Proteins placed by automatic annotation (unreviewed entries).

Member: UDP-3-O-(3-hydroxymyristoyl)glucosamine N-acyltransferase (EC 2.3.1.191). Genes: lpxD (EC9_34740, A0A517M325)
  a UDP-3-O-[(3R)-3-hydroxyacyl]-alpha-D-glucosamine + a (3R)-hydroxyacyl-[ACP] = a UDP-2-N,3-O-bis[(3R)-3-hydroxyacyl]-alpha-D-glucosamine + holo-[ACP] + H(+) [RHEA:53836]

Pathway: LPS lipid A biosynthesis (bacterial outer membrane biogenesis) in Rosistilla ulvae.
